One subsystem of EMBL GEMs Chitinophaga arvensicola DSM 3695, a genome-scale metabolic model of Chitinophaga arvensicola DSM 3695: 12 reactions and 16 genes.
The model file names no subsystems; reactions are grouped by the subsystem or pathway that their identifiers have in BiGG, VMH, KEGG or MetaCyc, so a group may be only a fragment of its pathway.

- Cys-Gly + H2O -> L-Cysteine + Glycine in the cytosol. Alanyl aminopeptidase (cys-gly) (EC 3.4.13.18), encoded by WP_089888856.1 or WP_089891939.1 or WP_089900139.1.
- O-Acetyl-L-serine + Reduced thioredoxin + Thiosulfate <-> Acetate + L-Cysteine + H+ + Sulfite + Oxidized thioredoxin in the cytosol. Cysteine synthase  Thiosulfate (EC 2.5.1.47, 2.5.1.49, 4.2.99.8), no gene assigned.
- L-Cysteine + H2O -> Hydrogen sulfide + Ammonium + Pyruvate in the cytosol. Cysteine Desulfhydrase (EC 4.4.1.8), encoded by WP_089891446.1 or WP_089897173.1.
- O-Acetyl-L-serine + Hydrogen sulfide -> Acetate + L-Cysteine + H+ in the cytosol. Cysteine synthase (EC 2.5.1.65), encoded by WP_089894699.1 or WP_089897247.1.
- L-Cysteine -> L-Alanine + Sulfur in the cytosol. Cysteine desulfurase, encoded by WP_089891939.1.
- 2-Oxoglutarate + L-Cysteine <-> L-Glutamate + Mercaptopyruvate in the cytosol. Cysteine transaminase (EC 2.6.1.3), encoded by WP_089902382.1.
- ATP + GTP + H2O + Sulfate -> Adenosine 5'-phosphosulfate + GDP + Phosphate + Diphosphate in the cytosol. Sulfate adenyltransferase (EC 2.7.7.4), encoded by WP_089902945.1 or (WP_089894174.1 and WP_089894177.1).
- Adenosine 5'-phosphosulfate + ATP -> ADP + H+ + 3'-Phosphoadenylyl sulfate in the cytosol. Adenylyl-sulfate kinase (EC 2.7.1.25), encoded by WP_089898948.1 or (WP_089894174.1 and WP_089894177.1).
- 3'-Phosphoadenylyl sulfate + Reduced thioredoxin -> 2 H+ + Adenosine 3',5'-bisphosphate + Sulfite + Oxidized thioredoxin in the cytosol. Phosphoadenylyl-sulfate reductase (thioredoxin) (EC 1.8.4.8), encoded by WP_089891246.1 or WP_089898716.1.
- H2O + Adenosine 3',5'-bisphosphate -> AMP + Phosphate in the cytosol. 3',5'-bisphosphate nucleotidase (EC 3.1.3.7), no gene assigned.
- Acetyl-CoA + L-Serine <-> O-Acetyl-L-serine + CoA in the cytosol. Serine O-acetyltransferase (EC 2.3.1.30), encoded by WP_089894702.1 or WP_089898076.1.
- O-Acetyl-L-serine + Thiosulfate -> Acetate + S-Sulfo-L-cysteine in the cytosol. O-acetyl-L-serine sulfhydrylase (EC 2.5.1.47), encoded by WP_089894699.1.

Genes: WP_089898948.1, WP_089894174.1, WP_089894177.1, WP_089888856.1, WP_089891939.1, WP_089900139.1, WP_089891446.1, WP_089897173.1, WP_089894699.1, WP_089897247.1, WP_089902382.1, WP_089891246.1, WP_089898716.1, WP_089902945.1, WP_089894702.1, WP_089898076.1

Subsystem: Cysteine Metabolism